Path2Models BMID000000140213: Arginine and proline metabolism
Organism: Brucella pinnipedialis (strain NCTC 12890 / BCCN 94-73 / B2/94)
56 reactions and 93 genes.
The model assigns no subsystems; reactions are grouped by the KEGG pathway of their KEGG reaction, so a group may be only a fragment of its pathway. Arrows are two-way because the pipeline did not curate directions.

- L-argininium(1+) + fumarate(2-) <-> (N(omega)-L-arginino)succinate(1-) in the intracellular. 2-(Nomega-L-arginino)succinate arginine-lyase (fumarate-forming) (EC 4.3.2.1), encoded by BPI_I2041 or MetaCyc_GJF0_2039_MONOMER. KEGG R01086.
- H(+) + diphosphate(3-) + AMP + (N(omega)-L-arginino)succinate(1-) <-> L-citrulline zwitterion + ATP + L-aspartate(1-) in the intracellular. L-Citrulline:L-aspartate ligase (AMP-forming) (EC 6.3.4.5), encoded by BPI_I75 or MetaCyc_GJF0_75_MONOMER. KEGG R01954.
- H(+) + L-citrulline zwitterion + phosphate <-> L-ornithinium(1+) + carbamoyl phosphate(2-) in the intracellular. Carbamoyl-phosphate:L-ornithine carbamoyltransferase (EC 2.1.3.3), encoded by MetaCyc_GJF0_336_MONOMER. KEGG R01398.
- H2O + L-argininium(1+) <-> L-ornithinium(1+) + urea in the intracellular. L-Arginine amidinohydrolase (EC 3.5.3.1), encoded by BPI_II956 or MetaCyc_GJF0_3196_MONOMER or MetaCyc_GJF0_2014_MONOMER. KEGG R00551.
- L-ornithinium(1+) + N-acetyl-L-glutamate(2-) <-> N(2)-acetyl-L-ornithine zwitterion + L-glutamate in the intracellular. N2-Acetyl-L-ornithine:L-glutamate N-acetyltransferase (EC 2.3.1.35), encoded by BPI_I2000 or MetaCyc_GJF0_1998_MONOMER. KEGG R02282.
- 2-oxoglutarate + N(2)-acetyl-L-ornithine zwitterion <-> 2-acetamido-5-oxopentanoate + L-glutamate in the intracellular. N2-Acetyl-L-ornithine:2-oxoglutarate aminotransferase (EC 2.6.1.11), encoded by BPI_I336 or MetaCyc_GJF0_335_MONOMER. KEGG R02283.
- H(+) + N-acetyl-L-gamma-glutamyl phosphate(3-) + NADPH <-> 2-acetamido-5-oxopentanoate + NADP(+) + phosphate in the intracellular. N-acetyl-L-glutamate-5-semialdehyde:NADP+ 5-oxidoreductase (phosphrylating) (EC 1.2.1.38), encoded by BPI_I827 or MetaCyc_GJF0_824_MONOMER. KEGG R03443.
- H2O + NADP(+) + L-glutamate <-> H(+) + NH4(+) + 2-oxoglutarate + NADPH in the intracellular. L-Glutamate:NADP+ oxidoreductase (deaminating) (EC 1.4.1.13, 1.4.1.2, 1.4.1.3, 1.4.1.4), encoded by BPI_I228 or BPI_I1550 or BPI_I1875 or BPI_I318 or BPI_II56 or BPI_II57 or MetaCyc_GJF0_228_MONOMER or MetaCyc_GJF0_2296_MONOMER or MetaCyc_GJF0_2297_MONOMER. KEGG R00248.
- H2O + NAD(+) + L-glutamate <-> H(+) + NADH(2-) + NH4(+) + 2-oxoglutarate in the intracellular. L-glutamate:NAD+ oxidoreductase (deaminating) (EC 1.4.1.2, 1.4.1.3, 1.4.1.4), encoded by BPI_I1875 or BPI_I228 or BPI_I1550 or BPI_I318 or BPI_II56 or BPI_II57. KEGG R00243.
- 2-oxoglutarate + 4-hydroxy-L-glutamate(1-) <-> L-glutamate + D-4-hydroxy-2-oxoglutarate in the intracellular. L-erythro-4-hydroxyglutamate:2-oxoglutarate aminotransferase (EC 2.6.1.1, 2.6.1.23), encoded by BPI_I1550 or BPI_II990. KEGG R05052.
- 4-hydroxy-L-glutamate(1-) + oxaloacetate <-> D-4-hydroxy-2-oxoglutarate + D-aspartate(1-) in the intracellular. D-Aspartate:2-oxoglutarate aminotransferase (EC 2.6.1.21), encoded by BPI_II990 or BPI_I1550. KEGG R05053.
- pyruvate + glyoxylate <-> D-4-hydroxy-2-oxoglutarate in the intracellular. D-4-Hydroxy-2-oxoglutarate glyoxylate-lyase (EC 4.1.1.3, 4.1.2.14, 4.1.3.16), encoded by BPI_II86. KEGG R00471.
- H(+) + L-glutamine zwitterion + ADP + phosphate <-> NH4(+) + ATP + L-glutamate in the intracellular. L-Glutamate:ammonia ligase (ADP-forming) (EC 6.3.1.2), encoded by BPI_I1043 or BPI_II785 or BPI_II821 or BPI_II339 or MetaCyc_GJF0_3025_MONOMER or MetaCyc_GJF0_1041_MONOMER. KEGG R00253.
- H2O + L-glutamine zwitterion <-> NH4(+) + L-glutamate in the intracellular. L-Glutamine amidohydrolase (EC 1.4.1.13, 1.4.7.1, 3.5.1.2, 3.5.1.38, 4.3.3.6, 6.3.5.4, 6.3.5.5), encoded by BPI_II339 or BPI_I1043 or BPI_II785 or BPI_II821 or MetaCyc_GJF0_2296_MONOMER or MetaCyc_GJF0_2297_MONOMER or MetaCyc_GJF0_2579_MONOMER or MetaCyc_GJF0_1536_MONOMER or MetaCyc_GJF0_1541_MONOMER. KEGG R00256.
- 2 H2O + (S)-1-pyrroline-5-carboxylate + NAD(+) <-> H(+) + NADH(2-) + L-glutamate in the intracellular. (S)-1-pyrroline-5-carboxylate:NAD+ oxidoreductase (EC 1.5.1.-, 1.5.1.12), encoded by BPI_II775. KEGG R00707.
- 2 H2O + (S)-1-pyrroline-5-carboxylate + NADP(+) <-> H(+) + NADPH + L-glutamate in the intracellular. (S)-1-pyrroline-5-carboxylate:NADP+ oxidoreductase (EC 1.5.1.12), encoded by BPI_II775 or MetaCyc_GJF0_3015_MONOMER. KEGG R00708.
- H(+) + CoA + N-acetyl-L-glutamate(2-) <-> acetyl-CoA(4-) + L-glutamate in the intracellular. acetyl-CoA:L-glutamate N-acetyltransferase (EC 2.1.4.1, 2.3.1.1), encoded by BPI_I2000 or MetaCyc_GJF0_1998_MONOMER. KEGG R00259.
- H2O + L-glutamic 5-semialdehyde zwitterion + NAD(+) <-> 2 H(+) + NADH(2-) + L-glutamate in the intracellular. L-Glutamate 5-semialdehyde:NAD+ oxidoreductase (EC 1.5.1.12), encoded by BPI_II775. KEGG R00245.
- ATP + L-glutamate <-> L-gamma-glutamyl phosphate(2-) + ADP in the intracellular. ATP:L-glutamate 5-phosphotransferase (EC 2.7.2.11), encoded by BPI_I1900 or MetaCyc_GJF0_1898_MONOMER. KEGG R00239.
- H(+) + L-gamma-glutamyl phosphate(2-) + NADPH <-> L-glutamic 5-semialdehyde zwitterion + NADP(+) + phosphate in the intracellular. L-glutamate-5-semialdehyde:NADP+ 5-oxidoreductase (phosphorylating) (EC 1.2.1.41), encoded by BPI_I1899 or MetaCyc_GJF0_1897_MONOMER. KEGG R03313.
- H(+) + H2O + (S)-1-pyrroline-5-carboxylate <-> L-glutamic 5-semialdehyde zwitterion in the intracellular. R03314, no gene assigned. KEGG R03314.
- 2 H(+) + (S)-1-pyrroline-5-carboxylate + NADPH <-> L-proline + NADP(+) in the intracellular. L-Proline:NADP+ 5-oxidoreductase (EC 1.5.1.2), encoded by BPI_II837 or BPI_II775 or MetaCyc_GJF0_3077_MONOMER. KEGG R01251.
- H(+) + H(+) + NADPH + 1-pyrroline-3-hydroxy-5-carboxylate <-> NADP(+) + trans-4-hydroxy-L-proline zwitterion in the intracellular. trans-4-Hydroxy-L-proline:NADP+ 5-oxidoreductase (EC 1.5.1.12, 1.5.1.2), encoded by BPI_II837. KEGG R03293.
- H(+) + H(+) + NADH(2-) + 1-pyrroline-3-hydroxy-5-carboxylate <-> NAD(+) + trans-4-hydroxy-L-proline zwitterion in the intracellular. trans-4-Hydroxy-L-proline:NAD+ 5-oxidoreductase (EC 1.5.1.12, 1.5.1.2), encoded by BPI_II837. KEGG R03291.
- cis-4-hydroxy-D-proline zwitterion <-> trans-4-hydroxy-L-proline zwitterion in the intracellular. trans-4-Hydroxy-L-proline 2-epimerase (EC 5.1.1.8), encoded by BPI_I1849 or MetaCyc_GJF0_1847_MONOMER. KEGG R03296.
- H(+) + FADH2 + 1-pyrroline-3-hydroxy-5-carboxylate <-> trans-4-hydroxy-L-proline zwitterion + FAD in the intracellular. trans-4-Hydroxy-L-proline:(acceptor) oxidoreductase (EC 1.5.-.-, 1.5.1.12, 1.5.99.8), encoded by BPI_II837. KEGG R03295.
- H(+) + H(+) + NADH(2-) + (S)-1-pyrroline-5-carboxylate <-> L-proline + NAD(+) in the intracellular. L-Proline:NAD+ 5-oxidoreductase (EC 1.5.1.2, 1.5.99.8), encoded by BPI_II837 or BPI_II775. KEGG R01248.
- 2 H2O + NAD(+) + 1-pyrroline-3-hydroxy-5-carboxylate <-> H(+) + NADH(2-) + 4-hydroxy-L-glutamate(1-) in the intracellular. L-1-Pyrroline-3-hydroxy-5-carboxylate:NAD+ oxidoreductase (EC 1.5.1.-, 1.5.1.12), encoded by BPI_II775 or MetaCyc_GJF0_3015_MONOMER. KEGG R04444.
- 2 H2O + NADP(+) + 1-pyrroline-3-hydroxy-5-carboxylate <-> H(+) + 4-hydroxy-L-glutamate(1-) + NADPH in the intracellular. L-1-Pyrroline-3-hydroxy-5-carboxylate:NADP+ oxidoreductase (EC 1.5.1.12), encoded by BPI_II775. KEGG R04445.
- H2O + L-4-hydroxyglutamate semialdehyde + NAD(+) <-> 2 H(+) + NADH(2-) + 4-hydroxy-L-glutamate(1-) in the intracellular. L-erythro-4-Hydroxyglutamate:NAD+ oxidoreductase (EC 1.5.1.12, 1.5.99.8), encoded by BPI_II775. KEGG R05051.
- H2O + 4-ammoniobutanal + NAD(+) <-> 2 H(+) + NADH(2-) + 4-aminobutanoate in the intracellular. 4-aminobutanal:NAD+ 1-oxidoreductase (EC 1.2.1.-, 1.2.1.19, 1.2.1.3), encoded by BPI_I211 or BPI_II964. KEGG R02549.
- H2O + 4-ammoniobutanal + NADP(+) <-> 2 H(+) + 4-aminobutanoate + NADPH in the intracellular. 4-Aminobutyraldehyde:NAD+ oxidoreductase (EC 1.2.1.3), encoded by BPI_I211 or BPI_II964. KEGG R01986.
- 2 H(+) + NADH(2-) + 4-acetamidobutanoate <-> 4-acetamidobutanal + H2O + NAD(+) in the intracellular. N4-Acetylaminobutanal:NAD+ oxidoreductase (EC 1.2.1.3), encoded by BPI_I211 or BPI_II964 or MetaCyc_GJF0_2811_MONOMER or MetaCyc_GJF0_2969_MONOMER or MetaCyc_GJF0_3204_MONOMER or MetaCyc_GJF0_3355_MONOMER or MetaCyc_GJF0_3373_MONOMER or MetaCyc_GJF0_3456_MONOMER or MetaCyc_GJF0_3472_MONOMER or MetaCyc_GJF0_204_MONOMER or MetaCyc_GJF0_211_MONOMER or MetaCyc_GJF0_400_MONOMER or MetaCyc_GJF0_3309_MONOMER. KEGG R05050.
- 2 H(+) + NADH(2-) + N-(3-carboxylatopropanoyl)-L-glutamate(3-) <-> N-succinyl-L-glutamic 5-semialdehyde(2-) + H2O + NAD(+) in the intracellular. N-succinyl-L-glutamate 5-semialdehyde:NAD+ oxidoreductase (EC 1.2.1.71), encoded by MetaCyc_GJF0_2811_MONOMER or MetaCyc_GJF0_2969_MONOMER or MetaCyc_GJF0_3204_MONOMER or MetaCyc_GJF0_3355_MONOMER or MetaCyc_GJF0_3373_MONOMER or MetaCyc_GJF0_3456_MONOMER or MetaCyc_GJF0_3472_MONOMER or MetaCyc_GJF0_204_MONOMER or MetaCyc_GJF0_211_MONOMER or MetaCyc_GJF0_400_MONOMER. KEGG R05049.
- N(2)-succinyl-L-ornithinate(1-) + 2-oxoglutarate <-> N-succinyl-L-glutamic 5-semialdehyde(2-) + L-glutamate in the intracellular. N2-succinyl-L-ornithine:2-oxoglutarate 5-aminotransferase (EC 2.6.1.81), encoded by MetaCyc_GJF0_335_MONOMER. KEGG R04217.
- succinate(2-) + L-glutamate <-> N-(3-carboxylatopropanoyl)-L-glutamate(3-) + H2O in the intracellular. N-succinyl-L-glutamate amidohydrolase (EC 3.5.1.96), encoded by MetaCyc_GJF0_320_MONOMER. KEGG R00411.
- H(+) + AH2 + (S)-1-pyrroline-5-carboxylate <-> L-proline + an oxidized electron acceptor in the intracellular. L-proline:(acceptor) oxidoreductase (EC 1.5.99.8), encoded by BPI_II775 or BPI_II837 or MetaCyc_GJF0_3015_MONOMER. KEGG R01253.
- H2O + a peptide <-> L-proline + a peptide in the intracellular. R00135 (EC 3.4.11.5), encoded by BPI_I349. KEGG R00135.
- L-ornithinium(1+) <-> L-proline + NH4(+) in the intracellular. L-ornithine ammonia-lyase (cyclizing; L-proline-forming) (EC 4.3.1.12), encoded by BPI_II955 or MetaCyc_GJF0_3195_MONOMER. KEGG R00671.
- 2 H(+) + urea + H2O <-> CO(2) + 2 NH4(+) in the intracellular. Urea amidohydrolase (EC 3.5.1.5), encoded by BPI_I1406 or BPI_I1407 or BPI_I1408 or BPI_I302 or BPI_I303 or BPI_I304 or MetaCyc_GJF0_301_MONOMER or MetaCyc_GJF0_302_MONOMER or MetaCyc_GJF0_303_MONOMER or MetaCyc_GJF0_1404_MONOMER or MetaCyc_GJF0_1405_MONOMER or MetaCyc_GJF0_1406_MONOMER. KEGG R00131.
- H(+) + L-ornithinium(1+) <-> putrescine + CO(2) in the intracellular. L-ornithine carboxy-lyase (putrescine-forming) (EC 4.1.1.17), encoded by BPI_II100. KEGG R00670.
- H(+) + carboxyspermidine <-> spermidine(3+) + CO(2) in the intracellular. carboxyspermidine carboxy-lyase (spermidine-forming) (EC 4.1.1.-, 4.1.1.96), encoded by BPI_I368. KEGG R09081.
- H(+) + carboxynorspermidine <-> CO(2) + bis(3-azaniumylpropyl)azanium in the intracellular. carboxynorspermidine carboxy-lyase (norspermidine-forming) (EC 4.1.1.-, 4.1.1.96), encoded by BPI_I368 or MetaCyc_GJF0_367_MONOMER. KEGG R09082.
- dioxygen + L-argininium(1+) <-> CO(2) + H2O + 4-guanidiniumylbutanamide(1+) in the intracellular. L-Arginine:oxygen 2-oxidoreductase (decarboxylating) (EC 1.13.12.1), encoded by MetaCyc_GJF0_2340_MONOMER. KEGG R00559.
- H2O + 4-guanidiniumylbutanamide(1+) <-> 4-guanidinobutanoic acid zwitterion + NH4(+) in the intracellular. 4-Guanidinobutanamide amidohydrolase (EC 3.5.1.4), encoded by BPI_II1159 or BPI_II99 or MetaCyc_GJF0_2339_MONOMER or MetaCyc_GJF0_606_MONOMER or MetaCyc_GJF0_3399_MONOMER. KEGG R03180.
- gamma-L-glutamylputrescinium(1+) + H2O + dioxygen <-> gamma-glutamyl-gamma-aminobutyraldehyde + NH4(+) + hydrogen peroxide in the intracellular. R07415 (EC 1.4.3.-), encoded by BPI_II823. KEGG R07415.
- 2 H(+) + carbamoyl phosphate(2-) + ADP <-> CO(2) + NH4(+) + ATP in the intracellular. ATP:carbamate phosphotransferase (EC 2.7.2.2), no gene assigned. KEGG R00150.
- H(+) + L-argininium(1+) <-> CO(2) + agmatinium(2+) in the intracellular. L-arginine carboxy-lyase (agmatine-forming) (EC 4.1.1.19), encoded by MetaCyc_GJF0_2340_MONOMER. KEGG R00566.
- H2O + agmatinium(2+) <-> urea + putrescine in the intracellular. Agmatine amidinohydrolase (EC 3.5.3.11), encoded by BPI_I2016 or BPI_I828 or MetaCyc_GJF0_825_MONOMER. KEGG R01157.
- H2O + creatine zwitterion <-> urea + sarcosine in the intracellular. Creatine amidinohydrolase (EC 3.5.3.3), no gene assigned. KEGG R01566.
- 2 H(+) + N(2)-(3-carboxylatopropionyl)-L-arginine(1-) + 2 H2O <-> N(2)-succinyl-L-ornithinate(1-) + CO(2) + 2 NH4(+) in the intracellular. N2-succinyl-L-arginine iminohydrolase (decarboxylating) (EC 2.6.1.69, 3.5.3.23), no gene assigned. KEGG R04189.
- H(+) + 4-hydroxy-1-pyrroline-2-carboxylate + H2O <-> NH4(+) + 2,5-dioxopentanoate in the intracellular. 1-Pyrroline-4-hydroxy-2-carboxylate aminohydrolase (decyclizing) (EC 3.5.4.22), encoded by MetaCyc_GJF0_678_MONOMER. KEGG R02280.
- D-proline zwitterion <-> L-proline in the intracellular. proline racemase (EC 5.1.1.4), encoded by MetaCyc_GJF0_370_MONOMER. KEGG R01255.
- H2O + N(2)-acetyl-L-ornithine zwitterion <-> L-ornithinium(1+) + acetate in the intracellular. N2-Acetyl-L-ornithine amidohydrolase (EC 3.5.1.14, 3.5.1.16), encoded by BPI_I2000 or MetaCyc_GJF0_1287_MONOMER. KEGG R00669.
- ATP + N-acetyl-L-glutamate(2-) <-> N-acetyl-L-gamma-glutamyl phosphate(3-) + ADP in the intracellular. ATP:N-acetyl-L-glutamate 5-phosphotransferase (EC 2.7.2.8), encoded by BPI_II1081 or MetaCyc_GJF0_3321_MONOMER. KEGG R02649.
- creatinine + H2O <-> creatine zwitterion in the intracellular. Creatinine amidohydrolase (EC 3.5.2.10), encoded by BPI_II1041 or MetaCyc_GJF0_3281_MONOMER. KEGG R01884.